Organism: Capsicum annuum
Source: MapMan bin assignment (PLAZA 5.0)

Genes assigned to this bin (3):
- CAN.G268.4
- CAN.G608.21
- CAN.G933.11

MapMan bin: Multi-process regulation > UPR (Unfolded Protein Response) signalling > S1P/S2P-bZIP17/28 pathway > transcription factor protease (S1P)
Identifier: 27.11.2.1
Parent bin: Multi-process regulation > UPR (Unfolded Protein Response) signalling > S1P/S2P-bZIP17/28 pathway
